# Glycine, serine and threonine metabolism - Parasedimentitalea psychrophila
KEGG pathway ppso00260
Organism: Parasedimentitalea psychrophila (Prokaryotes > Bacteria > Alphaproteobacteria > Parasedimentitalea)
Derived from the reference map by orthology, which does not show that the pathway is active here.
Class: Metabolism > Amino acid metabolism

Serine is derived from 3-phospho-D-glycerate, an intermediate of glycolysis, and glycine is derived from serine. Threonine is an essential amino acid, which animals cannot synthesize. In bacteria and plants, threonine is derived from aspartate.

## Serine biosynthesis, glycerate-3P => serine (module M00020, complete in this genome)
(1) 3-Phospho-D-glycerate <=> 3-Phosphonooxypyruvate. 3-Phospho-D-glycerate + NAD+ <=> 3-Phosphonooxypyruvate + NADH + H+ (R01513, EC 1.1.1.95). Catalysed by D-3-phosphoglycerate dehydrogenase / 2-oxoglutarate reductase: QPJ95_01940, serA (QPJ95_07210).
(2) 3-Phosphonooxypyruvate <=> O-Phospho-L-serine. O-Phospho-L-serine + 2-Oxoglutarate <=> 3-Phosphonooxypyruvate + L-Glutamate (R04173, EC 2.6.1.52). Catalysed by phosphoserine aminotransferase: QPJ95_07215.
(3) O-Phospho-L-serine => L-Serine. O-Phospho-L-serine + H2O <=> L-Serine + Orthophosphate (R00582, EC 3.1.3.3). Catalysed by phosphoserine phosphatase: serB (QPJ95_07230); phosphoserine phosphatase: QPJ95_17665.

## Betaine biosynthesis, choline => betaine (module M00555, complete in this genome)
(1) Choline => Betaine aldehyde. Choline + Acceptor <=> Betaine aldehyde + Reduced acceptor (R01025, EC 1.1.99.1). Catalysed by choline dehydrogenase: betA (QPJ95_15310).
(2) Betaine aldehyde => Betaine. Betaine aldehyde + NAD+ + H2O <=> Betaine + NADH + 2 H+ (R02565, EC 1.2.1.8). Catalysed by betaine-aldehyde dehydrogenase: betB (QPJ95_15305). Alternatively: Betaine aldehyde + NADP+ + H2O <=> Betaine + NADPH + 2 H+ (R02566, EC 1.2.1.8). Catalysed by betaine-aldehyde dehydrogenase: betB.

## Glycine cleavage system (module M00621, complete in this genome)
(1) Glycine + Lipoylprotein <=> [Protein]-S8-aminomethyldihydrolipoyllysine + CO2 (R03425, EC 1.4.4.2). Catalysed by glycine cleavage system P protein (glycine dehydrogenase): gcvP (QPJ95_23670).
(2) [Protein]-S8-aminomethyldihydrolipoyllysine + Tetrahydrofolate <=> Dihydrolipoylprotein + 5,10-Methylenetetrahydrofolate + Ammonia (R04125, EC 2.1.2.10). Catalysed by glycine cleavage system T protein (aminomethyltransferase): gcvT (QPJ95_23660).
(3) Dihydrolipoylprotein => Lipoylprotein. Dihydrolipoylprotein + NAD+ <=> Lipoylprotein + NADH + H+ (R03815, EC 1.8.1.4). Catalysed by dihydrolipoyl dehydrogenase: lpdA (QPJ95_04745), lpdA (QPJ95_17045).
(4) From the substrate of step 2: Glycine + Tetrahydrofolate => Ammonia + 5,10-Methylenetetrahydrofolate. Glycine + Tetrahydrofolate + NAD+ <=> 5,10-Methylenetetrahydrofolate + Ammonia + CO2 + NADH + H+ (R01221, EC 1.4.1.27). Catalysed by glycine cleavage system P protein (glycine dehydrogenase): gcvP; dihydrolipoyl dehydrogenase: lpdA; glycine cleavage system T protein (aminomethyltransferase): gcvT; glycine cleavage system H protein: gcvH (QPJ95_23665), gcvH (QPJ95_12375).

## Threonine biosynthesis, aspartate => homoserine => threonine (module M00018, partly present)
(1) L-Aspartate => 4-Phospho-L-aspartate. ATP + L-Aspartate <=> ADP + 4-Phospho-L-aspartate (R00480, EC 2.7.2.4). Catalysed by aspartate kinase: QPJ95_13470.
(2) 4-Phospho-L-aspartate => L-Aspartate 4-semialdehyde. L-Aspartate 4-semialdehyde + Orthophosphate + NADP+ <=> 4-Phospho-L-aspartate + NADPH + H+ (R02291, EC 1.2.1.11). Catalysed by aspartate-semialdehyde dehydrogenase: QPJ95_06755.
(3) L-Aspartate 4-semialdehyde <=> L-Homoserine. L-Homoserine + NAD+ <=> L-Aspartate 4-semialdehyde + NADH + H+ (R01773, EC 1.1.1.3). Catalysed by homoserine dehydrogenase: QPJ95_01105. Alternatively: L-Homoserine + NADP+ <=> L-Aspartate 4-semialdehyde + NADPH + H+ (R01775, EC 1.1.1.3). Catalysed by homoserine dehydrogenase: QPJ95_01105.
(4) L-Homoserine => O-Phospho-L-homoserine. Reaction R01771. No gene is listed for this step.
(5) O-Phospho-L-homoserine => L-Threonine. O-Phospho-L-homoserine + H2O <=> L-Threonine + Orthophosphate (R01466, EC 4.2.3.1). Catalysed by threonine synthase: thrC (QPJ95_02950).

## Betaine degradation, bacteria, betaine => pyruvate (module M00975, partly present)
(1) Betaine => N,N-Dimethylglycine. Reaction R13016. No gene is listed for this step.
(2) N,N-Dimethylglycine => Sarcosine. N,N-Dimethylglycine + Tetrahydrofolate + Electron-transferring flavoprotein <=> Sarcosine + 5,10-Methylenetetrahydrofolate + Reduced electron-transferring flavoprotein (R01565, EC 1.5.8.4). Catalysed by dimethylglycine dehydrogenase: QPJ95_22325, QPJ95_05440, QPJ95_19025.
(3) Sarcosine => Glycine. Sarcosine + H2O + Oxygen <=> Glycine + Formaldehyde + Hydrogen peroxide (R00610, EC 1.5.3.1). Catalysed by sarcosine oxidase, subunit alpha: QPJ95_22605; sarcosine oxidase, subunit beta: QPJ95_22615; sarcosine oxidase, subunit delta: QPJ95_22610; sarcosine oxidase, subunit gamma: QPJ95_22600. Alternatively: Sarcosine + Tetrahydrofolate + Oxygen <=> Glycine + 5,10-Methylenetetrahydrofolate + Hydrogen peroxide (R12967, EC 1.5.3.24). Catalysed by sarcosine oxidase, subunit alpha: QPJ95_22605; sarcosine oxidase, subunit beta: QPJ95_22615; sarcosine oxidase, subunit delta: QPJ95_22610; sarcosine oxidase, subunit gamma: QPJ95_22600.
(4) Glycine <=> L-Serine. 5,10-Methylenetetrahydrofolate + Glycine + H2O <=> Tetrahydrofolate + L-Serine (R00945, EC 2.1.2.1). Catalysed by glycine hydroxymethyltransferase: glyA (QPJ95_23245).
(5) L-Serine => Pyruvate. L-Serine <=> Pyruvate + Ammonia (R00220, EC 4.3.1.17, 4.3.1.19). Catalysed by L-serine dehydratase: QPJ95_12900; threonine dehydratase: QPJ95_04315, QPJ95_07280, ilvA (QPJ95_07960), QPJ95_11150.

## Ectoine degradation, ectoine => aspartate (module M00919, partly present)
(1) Ectoine => N(alpha)-Acetyl-L-2,4-diaminobutyrate. Ectoine + H2O <=> N(alpha)-Acetyl-L-2,4-diaminobutyrate (R09800, EC 3.5.4.44). Catalysed by ectoine hydrolase: QPJ95_16110.
(2) N(alpha)-Acetyl-L-2,4-diaminobutyrate => L-2,4-Diaminobutanoate. N(alpha)-Acetyl-L-2,4-diaminobutyrate + H2O <=> L-2,4-Diaminobutanoate + Acetate (R09801, EC 3.5.1.125). Catalysed by N2-acetyl-L-2,4-diaminobutanoate deacetylase: doeB (QPJ95_16115).
(3) L-2,4-Diaminobutanoate => L-Aspartate 4-semialdehyde. L-Glutamate + L-Aspartate 4-semialdehyde <=> 2-Oxoglutarate + L-2,4-Diaminobutanoate (R06977, EC 2.6.1.76). Catalysed by diaminobutyrate-2-oxoglutarate transaminase: ectB (QPJ95_15765); L-2,4-diaminobutyrate transaminase: QPJ95_16120.
(4) L-Aspartate 4-semialdehyde => L-Aspartate. Reaction R09805. No gene is listed for this step.

## Further reactions
  5-Hydroxyectoine <=> (2S,3S)-2-Acetamido-3-hydroxy-4-aminobutyrate. 5-Hydroxyectoine + H2O <=> (2S,3S)-2-Acetamido-3-hydroxy-4-aminobutyrate (R13638, EC 3.5.4.44). Catalysed by ectoine hydrolase: QPJ95_16110.
  (2S,3S)-2-Acetamido-3-hydroxy-4-aminobutyrate => 4-Amino-L-allothreonine. (2S,3S)-2-Acetamido-3-hydroxy-4-aminobutyrate + H2O <=> 4-Amino-L-allothreonine + Acetate (R13639, EC 3.5.1.125). Catalysed by N2-acetyl-L-2,4-diaminobutanoate deacetylase: doeB.
  L-Threonine <=> Glycine. L-Threonine <=> Glycine + Acetaldehyde (R00751, EC 4.1.2.48). Catalysed by threonine aldolase: QPJ95_12090.
  Betaine => N,N-Dimethylglycine. Betaine + Co(I) corrinoid protein <=> N,N-Dimethylglycine + Methyl-Co(III) corrinoid protein (R12787, EC 2.1.1.376). Catalysed by glycine betaine---corrinoid protein Co-methyltransferase: QPJ95_17585.
  Glycine <=> L-2-Amino-3-oxobutanoic acid. Acetyl-CoA + Glycine <=> CoA + L-2-Amino-3-oxobutanoic acid (R00371, EC 2.3.1.29). Catalysed by glycine C-acetyltransferase: QPJ95_07195.
  Glycine <=> Glyoxylate. Glycine + 2-Oxoglutarate <=> Glyoxylate + L-Glutamate (R00372, EC 2.6.1.44). Catalysed by alanine-glyoxylate transaminase / serine-glyoxylate transaminase / serine-pyruvate transaminase: QPJ95_11095, QPJ95_11145, QPJ95_12825.
  Creatine => Sarcosine. Creatine + H2O <=> Sarcosine + Urea (R01566, EC 3.5.3.3). Catalysed by creatinase: QPJ95_06430.
  Glycine => 5-Aminolevulinate. Succinyl-CoA + Glycine <=> 5-Aminolevulinate + CoA + CO2 (R00830, EC 2.3.1.37). Catalysed by 5-aminolevulinate synthase: hemA (QPJ95_21825).
  Glycine <=> L-Allothreonine. L-Allothreonine <=> Glycine + Acetaldehyde (R06171, EC 4.1.2.48). Catalysed by threonine aldolase: QPJ95_12090.
  L-Threonine => 2-Oxobutanoate. L-Threonine <=> 2-Oxobutanoate + Ammonia (R00996, EC 4.3.1.19). Catalysed by threonine dehydratase: QPJ95_04315, QPJ95_07280, ilvA, QPJ95_11150.
  L-Threonine => L-2-Amino-3-oxobutanoic acid. L-Threonine + NAD+ <=> L-2-Amino-3-oxobutanoic acid + NADH + H+ (R01465, EC 1.1.1.103). Catalysed by threonine 3-dehydrogenase: tdh (QPJ95_07200).
  L-Serine <=> Hydroxypyruvate. L-Serine + Pyruvate <=> Hydroxypyruvate + L-Alanine (R00585, EC 2.6.1.51). Catalysed by alanine-glyoxylate transaminase / serine-glyoxylate transaminase / serine-pyruvate transaminase: QPJ95_11095, QPJ95_11145, QPJ95_12825.
  L-Serine <=> Glycine. L-Serine + Glyoxylate <=> Hydroxypyruvate + Glycine (R00588, EC 2.6.1.45). Catalysed by alanine-glyoxylate transaminase / serine-glyoxylate transaminase / serine-pyruvate transaminase: QPJ95_11095, QPJ95_11145, QPJ95_12825.
  L-Serine <=> D-Serine (R00589, EC 5.1.1.10). Catalysed by amino-acid racemase: alr (QPJ95_01760).
  D-Serine <=> Pyruvate. D-Serine <=> Pyruvate + Ammonia (R00221, EC 4.3.1.18). Catalysed by D-serine dehydratase: QPJ95_19985.
  L-Serine => Phosphatidylserine. CDP-diacylglycerol + L-Serine <=> CMP + Phosphatidylserine (R01800, EC 2.7.8.8). Catalysed by CDP-diacylglycerol---serine O-phosphatidyltransferase: pssA (QPJ95_05430).
  L-Serine => L-Tryptophan. L-Serine + Indoleglycerol phosphate <=> L-Tryptophan + D-Glyceraldehyde 3-phosphate + H2O (R02722, EC 4.2.1.20). Catalysed by tryptophan synthase alpha chain: trpA (QPJ95_03390); tryptophan synthase beta chain: trpB (QPJ95_07715), trpB (QPJ95_11390).
  D-Glycerate <=> Hydroxypyruvate. D-Glycerate + NAD+ <=> Hydroxypyruvate + NADH + H+ (R01388, EC 1.1.1.81). Catalysed by glyoxylate/hydroxypyruvate reductase: QPJ95_05730.
  D-Glycerate <=> Hydroxypyruvate. D-Glycerate + NADP+ <=> Hydroxypyruvate + NADPH + H+ (R01392, EC 1.1.1.79, 1.1.1.81). Catalysed by glyoxylate/hydroxypyruvate reductase: QPJ95_05730.
  D-Glycerate => 2-Phospho-D-glycerate. D-Glycerate + ATP <=> 2-Phospho-D-glycerate + ADP (R08572, EC 2.7.1.165). Catalysed by glycerate 2-kinase: QPJ95_06710.
  2-Phospho-D-glycerate <=> 3-Phospho-D-glycerate (R01518, EC 5.4.2.12). Catalysed by 2,3-bisphosphoglycerate-independent phosphoglycerate mutase: gpmI (QPJ95_06905).

## Modules complete in this genome
  Serine biosynthesis, glycerate-3P => serine (M00020)
  Betaine biosynthesis, choline => betaine (M00555)
  Glycine cleavage system (M00621)
